One subsystem of EMBL GEMs Fervidobacterium pennivorans DSM 9078, a genome-scale metabolic model of Fervidobacterium pennivorans DSM 9078: 43 reactions and 11 genes.
The model file names no subsystems; reactions are grouped by the subsystem or pathway that their identifiers have in BiGG, VMH, KEGG or MetaCyc, so a group may be only a fragment of its pathway.

reaction | equation | compartment | EC | gene rule | PMID
1,2 diacylglycerol transport via flipping (periplasm to cytoplasm, n-C18:0) | 1,2-Diacyl-sn-glycerol (dioctadecanoyl, n-C18:0) [periplasm] -> 1,2-Diacyl-sn-glycerol (dioctadecanoyl, n-C18:0) [cytosol] | several | - | - | -
2-Acyl-sn-glycero-3-phosphatidate (n-C12:0) transporter via facilitated diffusion (periplasm) | 2-dodecanoyl-sn-glycerol 3-phosphate [periplasm] -> 2-dodecanoyl-sn-glycerol 3-phosphate [cytosol] | several | - | - | -
2-Acyl-sn-glycero-3-phosphatidate (n-C14:0) transporter via facilitated diffusion (periplasm) | 2-tetradecanoyl-sn-glycerol 3-phosphate [periplasm] -> 2-tetradecanoyl-sn-glycerol 3-phosphate [cytosol] | several | - | - | -
2-Acyl-sn-glycero-3-phosphatidate (n-C16:0) transporter via facilitated diffusion (periplasm) | 2-hexadecanoyl-sn-glycerol 3-phosphate [periplasm] -> 2-hexadecanoyl-sn-glycerol 3-phosphate [cytosol] | several | - | - | -
2-Acyl-sn-glycero-3-phosphatidate (n-C16:1) transporter via facilitated diffusion (periplasm) | 2-hexadec-9-enoyl-sn-glycerol 3-phosphate [periplasm] -> 2-hexadec-9-enoyl-sn-glycerol 3-phosphate [cytosol] | several | - | - | -
2-Acyl-sn-glycero-3-phosphatidate (n-C18:1) transporter via facilitated diffusion (periplasm) | 2-octadec-11-enoyl-sn-glycerol 3-phosphate [periplasm] -> 2-octadec-11-enoyl-sn-glycerol 3-phosphate [cytosol] | several | - | - | -
2-Acyl-sn-glycero-3-phosphoethanolamine (n-C12:0) transporter via facilitated diffusion (periplasm) | 2-Acyl-sn-glycero-3-phosphoethanolamine (n-C12:0) [periplasm] -> 2-Acyl-sn-glycero-3-phosphoethanolamine (n-C12:0) [cytosol] | several | - | - | -
2-Acyl-sn-glycero-3-phosphoethanolamine (n-C14:0) transporter via facilitated diffusion (periplasm) | 2-Acyl-sn-glycero-3-phosphoethanolamine (n-C14:0) [periplasm] -> 2-Acyl-sn-glycero-3-phosphoethanolamine (n-C14:0) [cytosol] | several | - | - | -
2-Acyl-sn-glycero-3-phosphoethanolamine (n-C14:1) transporter via facilitated diffusion (periplasm) | 2-Acyl-sn-glycero-3-phosphoethanolamine (n-C14:1) [periplasm] -> 2-Acyl-sn-glycero-3-phosphoethanolamine (n-C14:1) [cytosol] | several | - | - | -
2-Acyl-sn-glycero-3-phosphoethanolamine (n-C16:0) transporter via facilitated diffusion (periplasm) | 2-Acyl-sn-glycero-3-phosphoethanolamine (n-C16:0) [periplasm] -> 2-Acyl-sn-glycero-3-phosphoethanolamine (n-C16:0) [cytosol] | several | - | - | -
2-Acyl-sn-glycero-3-phosphoethanolamine (n-C18:0) transporter via facilitated diffusion (periplasm) | 2-Acyl-sn-glycero-3-phosphoethanolamine (n-C18:0) [periplasm] -> 2-Acyl-sn-glycero-3-phosphoethanolamine (n-C18:0) [cytosol] | several | - | - | -
2-Acyl-sn-glycero-3-phosphoethanolamine (n-C18:1) transporter via facilitated diffusion (periplasm) | 2-Acyl-sn-glycero-3-phosphoethanolamine (n-C18:1) [periplasm] -> 2-Acyl-sn-glycero-3-phosphoethanolamine (n-C18:1) [cytosol] | several | - | - | -
2-Acyl-sn-glycero-3-phosphoglycerol (n-C16:1) transporter via facilitated diffusion (periplasm) | 2-Acyl-sn-glycero-3-phosphoglycerol (n-C16:1) [periplasm] -> 2-Acyl-sn-glycero-3-phosphoglycerol (n-C16:1) [cytosol] | several | - | - | -
H+/Isovalerate symport (periplasm) | H+ [periplasm] + 3-Methylbutanoic acid [periplasm] -> H+ [cytosol] + 3-Methylbutanoic acid [cytosol] | several | - | - | -
3OXOADPt LPAREN pp RPAREN | H+ [periplasm] + 3-Oxoadipate [periplasm] <-> H+ [cytosol] + 3-Oxoadipate [cytosol] | several | - | - | -
L-arginine transport via ABC system (periplasm) | ATP [cytosol] + H2O [cytosol] + L-Arginine [periplasm] -> ADP [cytosol] + L-Arginine [cytosol] + H+ [cytosol] + Phosphate [cytosol] | several | 3.6.3.21 | WP_014451734.1 and WP_014451735.1 | -
Iron (III) transport via ABC system (GTP) (periplasm) | GTP [cytosol] + H2O [cytosol] + Fe3+ [periplasm] -> Fe3+ [cytosol] + GDP [cytosol] + H+ [cytosol] + Phosphate [cytosol] | several | - | WP_014451589.1 | -
D-gluconate transport via proton symport, reversible (periplasm) | D-Gluconate [periplasm] + H+ [periplasm] <-> D-Gluconate [cytosol] + H+ [cytosol] | several | - | WP_014451993.1 | -
D-glucuronate transport via proton symport, reversible (periplasm) | D-Glucuronate [periplasm] + H+ [periplasm] <-> D-Glucuronate [cytosol] + H+ [cytosol] | several | - | WP_014451936.1 | -
Glycerol transport via channel (periplasm) | Glycerol [cytosol] <-> Glycerol [periplasm] | several | - | none (spontaneous) | -
H2O transport via diffusion (periplasm) | H2O [periplasm] <-> H2O [cytosol] | several | - | none (spontaneous) | -
L-histidine transport via ABC system (periplasm) | ATP [cytosol] + H2O [cytosol] + L-Histidine [periplasm] -> ADP [cytosol] + H+ [cytosol] + L-Histidine [cytosol] + Phosphate [cytosol] | several | 3.6.3.21 | WP_014451734.1 and WP_014451735.1 | -
L-lysine transport via ABC system (periplasm) | ATP [cytosol] + H2O [cytosol] + L-Lysine [periplasm] -> ADP [cytosol] + H+ [cytosol] + L-Lysine [cytosol] + Phosphate [cytosol] | several | 3.6.3.21 | WP_014451734.1 and WP_014451735.1 | -
Melibiose transport in via symport (periplasm) | H+ [periplasm] + Melibiose [periplasm] -> H+ [cytosol] + Melibiose [cytosol] | several | - | WP_014451764.1 | -
Phosphatidate transport via ABC system (n-C12:0, periplasm) | ATP [cytosol] + H2O [cytosol] + 1,2-didodecanoyl-sn-glycerol 3-phosphate [cytosol] -> ADP [cytosol] + H+ [cytosol] + Phosphate [cytosol] + 1,2-didodecanoyl-sn-glycerol 3-phosphate [periplasm] | several | - | WP_014450995.1 | -
Phosphatidate transport via ABC system (n-C14:0, periplasm) | ATP [cytosol] + H2O [cytosol] + 1,2-ditetradecanoyl-sn-glycerol 3-phosphate [cytosol] -> ADP [cytosol] + H+ [cytosol] + Phosphate [cytosol] + 1,2-ditetradecanoyl-sn-glycerol 3-phosphate [periplasm] | several | - | WP_014450995.1 | -
Phosphatidate transport via ABC system (n-C16:0, periplasm) | ATP [cytosol] + H2O [cytosol] + 1,2-dihexadecanoyl-sn-glycerol 3-phosphate [cytosol] -> ADP [cytosol] + H+ [cytosol] + Phosphate [cytosol] + 1,2-dihexadecanoyl-sn-glycerol 3-phosphate [periplasm] | several | - | WP_014450995.1 | -
Phosphatidate transport via ABC system (n-C18:0, periplasm) | ATP [cytosol] + H2O [cytosol] + 1,2-dioctadecanoyl-sn-glycerol 3-phosphate [cytosol] -> ADP [cytosol] + H+ [cytosol] + Phosphate [cytosol] + 1,2-dioctadecanoyl-sn-glycerol 3-phosphate [periplasm] | several | - | WP_014450995.1 | -
Phosphatidate transport via ABC system (n-C18:1, periplasm) | ATP [cytosol] + H2O [cytosol] + 1,2-dioctadec-11-enoyl-sn-glycerol 3-phosphate [cytosol] -> ADP [cytosol] + H+ [cytosol] + Phosphate [cytosol] + 1,2-dioctadec-11-enoyl-sn-glycerol 3-phosphate [periplasm] | several | - | WP_014450995.1 | -
Phosphatidylethanolamine transport via ABC system (n-C12:0, periplasm) | ATP [cytosol] + H2O [cytosol] + Phosphatidylethanolamine (didodecanoyl, n-C12:0) [cytosol] -> ADP [cytosol] + H+ [cytosol] + Phosphate [cytosol] + Phosphatidylethanolamine (didodecanoyl, n-C12:0) [periplasm] | several | - | WP_014450995.1 | -
Phosphatidylethanolamine transport via ABC system (n-C14:0, periplasm) | ATP [cytosol] + H2O [cytosol] + Phosphatidylethanolamine (ditetradecanoyl, n-C14:0) [cytosol] -> ADP [cytosol] + H+ [cytosol] + Phosphate [cytosol] + Phosphatidylethanolamine (ditetradecanoyl, n-C14:0) [periplasm] | several | - | WP_014450995.1 | -
Phosphatidylethanolamine transport via ABC system (n-C14:1, periplasm) | ATP [cytosol] + H2O [cytosol] + Phosphatidylethanolamine (ditetradec-7-enoyl, n-C14:1) [cytosol] -> ADP [cytosol] + H+ [cytosol] + Phosphate [cytosol] + Phosphatidylethanolamine (ditetradec-7-enoyl, n-C14:1) [periplasm] | several | - | WP_014450995.1 | -
Phosphatidylethanolamine transport via ABC system (n-C16:0, periplasm) | ATP [cytosol] + H2O [cytosol] + Phosphatidylethanolamine (dihexadecanoyl, n-C16:0) [cytosol] -> ADP [cytosol] + H+ [cytosol] + Phosphate [cytosol] + Phosphatidylethanolamine (dihexadecanoyl, n-C16:0) [periplasm] | several | - | WP_014450995.1 | -
Phosphatidylethanolamine transport via ABC system (n-C18:0, periplasm) | ATP [cytosol] + H2O [cytosol] + Phosphatidylethanolamine (dioctadecanoyl, n-C18:0) [cytosol] -> ADP [cytosol] + H+ [cytosol] + Phosphate [cytosol] + Phosphatidylethanolamine (dioctadecanoyl, n-C18:0) [periplasm] | several | - | WP_014450995.1 | -
Phosphatidylethanolamine transport via ABC system (n-C18:1, periplasm) | ATP [cytosol] + H2O [cytosol] + Phosphatidylethanolamine (dioctadec-11-enoyl, n-C18:1) [cytosol] -> ADP [cytosol] + H+ [cytosol] + Phosphate [cytosol] + Phosphatidylethanolamine (dioctadec-11-enoyl, n-C18:1) [periplasm] | several | - | WP_014450995.1 | -
Phosphatidylglycerol transport via ABC system (n-C16:1, periplasm) | ATP [cytosol] + H2O [cytosol] + Phosphatidylglycerol (dihexadec-9-enoyl, n-C16:1) [cytosol] -> ADP [cytosol] + H+ [cytosol] + Phosphate [cytosol] + Phosphatidylglycerol (dihexadec-9-enoyl, n-C16:1) [periplasm] | several | - | WP_014450995.1 | -
Phosphatidylglycerophosphate transport via ABC system (n-C16:1, periplasm) | ATP [cytosol] + H2O [cytosol] + Phosphatidylglycerophosphate (dihexadec-9-enoyl, n-C16:1) [cytosol] -> ADP [cytosol] + H+ [cytosol] + Phosphate [cytosol] + Phosphatidylglycerophosphate (dihexadec-9-enoyl, n-C16:1) [periplasm] | several | - | WP_014450995.1 | -
Inorganic diphosphatase (one proton translocation) (periplasm) | H2O [cytosol] + Diphosphate [cytosol] -> 2 Phosphate [cytosol] + H+ [periplasm] | several | 3.6.1.1 | WP_014452246.1 | -
D-ribose transport via ABC system (periplasm) | ATP [cytosol] + H2O [cytosol] + D-Ribose [periplasm] -> ADP [cytosol] + H+ [cytosol] + Phosphate [cytosol] + D-Ribose [cytosol] | several | 3.6.3.17 | WP_014450640.1 | -
D-arabinose transport via proton symport (periplasm) | H+ [periplasm] + D Arabinose [periplasm] -> H+ [cytosol] + D Arabinose [cytosol] | several | - | - | -
D-arabinose transport via proton antiport (periplasm) | H+ [periplasm] + D Arabinose [cytosol] -> H+ [cytosol] + D Arabinose [periplasm] | several | - | WP_014451043.1 | -
Glutathione export via ABC system (cytoplasm to periplasm) | ATP [cytosol] + Reduced glutathione [cytosol] + H2O [cytosol] -> ADP [cytosol] + H+ [cytosol] + Phosphate [cytosol] + Reduced glutathione [periplasm] | several | - | WP_041262845.1 | -
Reduced glutathione via ABC system (periplasm) | ATP [cytosol] + H2O [cytosol] + Reduced glutathione [periplasm] -> ADP [cytosol] + Reduced glutathione [cytosol] + H+ [cytosol] + Phosphate [cytosol] | several | - | - | -

Subsystem: Transport, Inner Membrane